Organism: Paraclostridium bifermentans. Proteins placed by automatic annotation (unreviewed entries).

Sub-pathway: 7,8-diaminononanoate from 8-amino-7-oxononanoate (SAM route)
Step 1 of 1: adenosylmethionine--8-amino-7-oxononanoate transaminase (EC 2.6.1.62). Genes: bioA (D4A35_03540, A0A5P3XD87)
  (8S)-8-amino-7-oxononanoate + S-adenosyl-L-methionine = S-adenosyl-4-methylsulfanyl-2-oxobutanoate + (7R,8S)-7,8-diammoniononanoate [RHEA:16861]

Sub-pathway: biotin from 7,8-diaminononanoate
Step 1 of 2: dethiobiotin synthase (EC 6.3.3.3). Genes: bioD (D4A35_03545, A0A5P3XA67)
  (7R,8S)-7,8-diammoniononanoate + CO2 + ATP = (4R,5S)-dethiobiotin + ADP + phosphate + 3 H(+) [RHEA:15805]
  (7R,8S)-8-amino-7-(carboxyamino)nonanoate + ATP = (4R,5S)-dethiobiotin + ADP + phosphate + H(+) [RHEA:63684]
Step 2 of 2: biotin synthase (EC 2.8.1.6). Genes: bioB (D4A35_03550, A0A5P3XAR1)
  (4R,5S)-dethiobiotin + (sulfur carrier)-SH + 2 reduced [2Fe-2S]-[ferredoxin] + 2 S-adenosyl-L-methionine = (sulfur carrier)-H + biotin + 2 5'-deoxyadenosine + 2 L-methionine + 2 oxidized [2Fe-2S]-[ferredoxin] [RHEA:22060]

Pathway: biotin biosynthesis (cofactor biosynthesis) in Paraclostridium bifermentans.
